Organism: Eucalyptus grandis
Source: MapMan bin assignment (PLAZA 5.0)

Genes assigned to this bin (3):
- LOC104454567 (glycosyltransferase-like KOBITO 1)
- LOC104444562 (glycosyltransferase-like At2g41451)
- Eucgr.L03186

MapMan bin: Cell wall organisation > cellulose > cellulose-hemicellulose network assembly > regulatory protein (KOBITO)
Identifier: 21.1.2.3
Parent bin: Cell wall organisation > cellulose > cellulose-hemicellulose network assembly
